Organism: Glycine max
Source: MapMan bin assignment (MapMan store resource 533)

Genes assigned to this bin (2):
- LOC100800764 (transcription factor MYB80)
- LOC100800883 (transcription factor MYB80)

MapMan bin: Cell wall organisation > sporopollenin > biosynthesis > transcriptional key regulator (MS188)
Identifier: 21.8.1.2
Parent bin: Cell wall organisation > sporopollenin > biosynthesis
